# Sulfur relay system - Acidaminococcus intestini
KEGG pathway ain04122
Organism: Acidaminococcus intestini (Prokaryotes > Bacteria > other Bacillota > Acidaminococcus)
Genes are placed on KEGG's reference pathway by orthology. The organism may not use every step.
Class: Genetic Information Processing > Folding, sorting and degradation

Interactions and regulation (reference wiring, genes placed by orthology)
Acin_2101 [thiS] activates thiF.

Genes
iscS (Acin_0160): cysteine desulfurase [K04487; EC 2.8.1.7]
Acin_0156: conserved hypothetical protein [K00566; EC 2.8.1.13]
Acin_2101: hypothetical protein [K03154]
thiF (Acin_2102): adenylyltransferase ThiF [K03148; EC 2.7.7.73]
